Pathway: Steroid hormone biosynthesis - Eurypyga helias (sunbittern)
KEGG pathway ehs00140
Organism: Eurypyga helias (sunbittern) (Eukaryotes > Animals > Birds > other Neoaves)
The steps and any description are KEGG's general ones. This genome's genes are matched to them by orthology.
Class: Metabolism > Lipid metabolism

Steroid hormones derived from cholesterol are a class of biologically active compounds in vertebrates. The cholesterol side-chain cleavage enzyme CYP11A1 catalyzes conversion of cholesterol, a C27 compound, to the first C21 steroid, pregnenolone, which is converted by a bifunctional enzyme complex to the gestagen hormone, progesterone. Pregnenolone and progesterone are the starting materials for the three groups of steroids: C21 steroids of glucocorticoids and mineralocorticoids, C19 steroids of androgens, and C18 steroids of estrogens. (i) Progesterone is converted by hydroxylations at carbons 21 and 11 to corticosterone, which is further modified by hydroxylation and oxydoreduction at carbon 18 to yield aldosterone, a mineralcorticoid. Cortisol, the main glucocorticoid, is formed from 17alpha-hydroxyprogesterone with 11-deoxycortisol as an intermediate. (ii) Male hormone testosterone is formed from pregnenolone by two pathways, delta5 pathway via dehydroepiandrosterone and delta4 pathway via androstenedione. The enzyme CYP17A1 is responsible for the 17,20 lyase and 17alpha-hydroxylase activities in respective pathways. (iii) Female hormones estrone and estradiol are formed from testosterone and 4-androstene-3,17-dione by oxidative removal of the C19 methyl group and subsequent aromatization of ring A. In addition to these three groups, recent studies show that there is another group, termed neurosteroids, synthesized in the brain rather than the peripheral endocrine gland.

## Steroid hormone biosynthesis, cholesterol => pregnenolone => progesterone (module M00107, complete in this genome)
Step 1: Cholesterol => 20alpha-Hydroxycholesterol. Cholesterol + Oxygen + 2 H+ + 2 Reduced adrenal ferredoxin <=> 20alpha-Hydroxycholesterol + H2O + 2 Oxidized adrenal ferredoxin (R01454, EC 1.14.15.6). Catalysed by cholesterol monooxygenase (side-chain-cleaving): 104506334.
Step 2: 20alpha-Hydroxycholesterol => 20alpha,22beta-Dihydroxycholesterol. 20alpha-Hydroxycholesterol + Oxygen + 2 Reduced adrenal ferredoxin + 2 H+ <=> 20alpha,22beta-Dihydroxycholesterol + H2O + 2 Oxidized adrenal ferredoxin (R04854, EC 1.14.15.6). Catalysed by cholesterol monooxygenase (side-chain-cleaving): 104506334.
Step 3: From the substrate of step 1: Cholesterol => 22(R)-Hydroxycholesterol. Cholesterol + Oxygen + 2 Reduced adrenal ferredoxin + 2 H+ <=> 22(R)-Hydroxycholesterol + H2O + 2 Oxidized adrenal ferredoxin (R02723, EC 1.14.15.6). Catalysed by cholesterol monooxygenase (side-chain-cleaving): 104506334.
Step 4: 22(R)-Hydroxycholesterol => 20alpha,22beta-Dihydroxycholesterol. 22(R)-Hydroxycholesterol + Oxygen + 2 Reduced adrenal ferredoxin + 2 H+ <=> 20alpha,22beta-Dihydroxycholesterol + H2O + 2 Oxidized adrenal ferredoxin (R04855, EC 1.14.15.6). Catalysed by cholesterol monooxygenase (side-chain-cleaving): 104506334.
Step 5: 20alpha,22beta-Dihydroxycholesterol => Pregnenolone. 20alpha,22beta-Dihydroxycholesterol + Oxygen + 2 Reduced adrenal ferredoxin + 2 H+ <=> 4-Methylpentanal + Pregnenolone + 2 H2O + 2 Oxidized adrenal ferredoxin (R03933, EC 1.14.15.6). Catalysed by cholesterol monooxygenase (side-chain-cleaving): 104506334.
Step 6: Pregnenolone <=> Progesterone. Pregnenolone + NAD+ <=> Progesterone + NADH + H+ (R02216, EC 1.1.1.145, 5.3.3.1). Catalysed by 3beta-hydroxy-Delta5-steroid dehydrogenase / steroid Delta-isomerase: 104512760.

## C19-Steroid hormone biosynthesis, pregnenolone => testosterone => dihydrotestosterone (module M00976, complete in this genome)
Step 1: Pregnenolone => 17alpha-Hydroxypregnenolone. Pregnenolone + [Reduced NADPH---hemoprotein reductase] + Oxygen <=> 17alpha-Hydroxypregnenolone + [Oxidized NADPH---hemoprotein reductase] + H2O (R03783, EC 1.14.14.19). Catalysed by steroid 17alpha-monooxygenase / 17alpha-hydroxyprogesterone deacetylase: 104508633.
Step 2: 17alpha-Hydroxypregnenolone => Dehydroepiandrosterone. 17alpha-Hydroxypregnenolone + [Reduced NADPH---hemoprotein reductase] + Oxygen <=> Dehydroepiandrosterone + Acetate + [Oxidized NADPH---hemoprotein reductase] + H2O (R08517, EC 1.14.14.32). Catalysed by steroid 17alpha-monooxygenase / 17alpha-hydroxyprogesterone deacetylase: 104508633.
Step 3: Dehydroepiandrosterone => Androstenedione. Dehydroepiandrosterone + NAD+ <=> Androstenedione + NADH + H+ (R01837, EC 1.1.1.145, 5.3.3.1). Catalysed by 3beta-hydroxy-Delta5-steroid dehydrogenase / steroid Delta-isomerase: 104512760.
Step 4: Androstenedione <=> Testosterone. Testosterone + NAD+ <=> Androstenedione + NADH + H+ (R01836, EC 1.1.1.239). Catalysed by 17beta-estradiol 17-dehydrogenase / 3alpha(17beta)-hydroxysteroid dehydrogenase (NAD+): 104508678. Alternatively: Testosterone + NADP+ <=> Androstenedione + NADPH + H+ (R01838, EC 1.1.1.64). Catalysed by testosterone 17beta-dehydrogenase (NADP+): HSD17B3 (104508316).
Step 5: Testosterone => Dihydrotestosterone. Dihydrotestosterone + NADP+ <=> Testosterone + NADPH + H+ (R02497, EC 1.3.1.22). Catalysed by 3-oxo-5-alpha-steroid 4-dehydrogenase 2: SRD5A2 (104508582); 3-oxo-5-alpha-steroid 4-dehydrogenase 3 / polyprenol reductase: SRD5A3 (104502937).

## C21-Steroid hormone biosynthesis, progesterone => cortisol/cortisone (module M00109, partly present)
Step 1: Progesterone => 17alpha-Hydroxyprogesterone. Progesterone + [Reduced NADPH---hemoprotein reductase] + Oxygen <=> 17alpha-Hydroxyprogesterone + [Oxidized NADPH---hemoprotein reductase] + H2O (R02211, EC 1.14.14.19). Catalysed by steroid 17alpha-monooxygenase / 17alpha-hydroxyprogesterone deacetylase: 104508633.
Step 2: 17alpha-Hydroxyprogesterone => 11-Deoxycortisol. Reaction R03326. No gene is listed for this step.
Step 3: 11-Deoxycortisol => Cortisol. Reaction R02843. No gene is listed for this step.
Step 4: Cortisol => Cortisone. Cortisol + NADP+ <=> Cortisone + NADPH + H+ (R02836, EC 1.1.1.146). Catalysed by corticosteroid 11-beta-dehydrogenase isozyme 1: HSD11B1 (104502520), 104502674, 104510311.

## Further reactions
17alpha-Hydroxypregnenolone <=> 17alpha-Hydroxyprogesterone. 17alpha-Hydroxypregnenolone + NAD+ <=> 17alpha-Hydroxyprogesterone + NADH + H+ (R03327, EC 1.1.1.145, 5.3.3.1). Catalysed by 3beta-hydroxy-Delta5-steroid dehydrogenase / steroid Delta-isomerase: 104512760.
5alpha-Pregnane-3alpha,17alpha-diol-20-one => Androsterone. 5alpha-Pregnane-3alpha,17alpha-diol-20-one + [Reduced NADPH---hemoprotein reductase] + Oxygen <=> Androsterone + Acetate + [Oxidized NADPH---hemoprotein reductase] + H2O (R13218, EC 1.14.14.32). Catalysed by steroid 17alpha-monooxygenase / 17alpha-hydroxyprogesterone deacetylase: 104508633.
21-Hydroxypregnenolone => 11-Deoxycorticosterone. 21-Hydroxypregnenolone + NAD+ <=> 11-Deoxycorticosterone + NADH + H+ (R04163, EC 1.1.1.145, 5.3.3.1). Catalysed by 3beta-hydroxy-Delta5-steroid dehydrogenase / steroid Delta-isomerase: 104512760.
11-Deoxycorticosterone => 5alpha-Dihydrodeoxycorticosterone. 11-Deoxycorticosterone + NADPH + H+ <=> 5alpha-Dihydrodeoxycorticosterone + NADP+ (R08954, EC 1.3.1.22). Catalysed by 3-oxo-5-alpha-steroid 4-dehydrogenase 2: SRD5A2; 3-oxo-5-alpha-steroid 4-dehydrogenase 3 / polyprenol reductase: SRD5A3.
Pregnenolone => 3beta-Hydroxypregn-5-en-20-one sulfate. Pregnenolone + Sulfate <=> 3beta-Hydroxypregn-5-en-20-one sulfate + H2O (R08942, EC 3.1.6.2). Catalysed by steryl-sulfatase: STS (104516970).
Pregnenolone => 7alpha-Hydroxypregnenolone. Pregnenolone + NADPH + H+ + Oxygen <=> 7alpha-Hydroxypregnenolone + NADP+ + H2O (R08943, EC 1.14.14.29). Catalysed by 25/26-hydroxycholesterol 7alpha-hydroxylase: 104504799.
17alpha,21-Dihydroxypregnenolone => 11-Deoxycortisol. 11-Deoxycortisol + H+ + NADH <=> 17alpha,21-Dihydroxypregnenolone + NAD+ (R04849, EC 1.1.1.145, 5.3.3.1). Catalysed by 3beta-hydroxy-Delta5-steroid dehydrogenase / steroid Delta-isomerase: 104512760.
11beta,17alpha,21-Trihydroxypregnenolone => Cortisol. Cortisol + H+ + NADH <=> 11beta,17alpha,21-Trihydroxypregnenolone + NAD+ (R02840, EC 1.1.1.145, 5.3.3.1). Catalysed by 3beta-hydroxy-Delta5-steroid dehydrogenase / steroid Delta-isomerase: 104512760.
Cortisol => Dihydrocortisol. Dihydrocortisol + NADP+ <=> Cortisol + NADPH + H+ (R02841, EC 1.3.1.3). Catalysed by 3-oxo-5-beta-steroid 4-dehydrogenase: 104514908.
11beta-Hydroxyandrost-4-ene-3,17-dione => Adrenosterone. 11beta-Hydroxyandrost-4-ene-3,17-dione + NADP+ <=> Adrenosterone + NADPH + H+ (R04758, EC 1.1.1.146). Catalysed by corticosteroid 11-beta-dehydrogenase isozyme 1: HSD11B1, 104502674, 104510311.
21-Deoxycortisol => 11beta-Hydroxyandrost-4-ene-3,17-dione. 21-Deoxycortisol + [Reduced NADPH---hemoprotein reductase] + Oxygen <=> 11beta-Hydroxyandrost-4-ene-3,17-dione + Acetate + [Oxidized NADPH---hemoprotein reductase] + H2O (R13460, EC 1.14.14.32). Catalysed by steroid 17alpha-monooxygenase / 17alpha-hydroxyprogesterone deacetylase: 104508633.
17alpha-Hydroxyprogesterone => Androstenedione. 17alpha-Hydroxyprogesterone + [Reduced NADPH---hemoprotein reductase] + Oxygen <=> Androstenedione + Acetate + [Oxidized NADPH---hemoprotein reductase] + H2O (R08518, EC 1.14.14.32). Catalysed by steroid 17alpha-monooxygenase / 17alpha-hydroxyprogesterone deacetylase: 104508633.
Androstenedione => 5beta-Androstane-3,17-dione. 5beta-Androstane-3,17-dione + NADP+ <=> H+ + NADPH + Androstenedione (R01835, EC 1.3.1.3). Catalysed by 3-oxo-5-beta-steroid 4-dehydrogenase: 104514908.
Androstenedione => 5alpha-Androstane-3,17-dione. 5alpha-Androstane-3,17-dione + NADP+ <=> Androstenedione + NADPH + H+ (R10242, EC 1.3.1.22). Catalysed by 3-oxo-5-alpha-steroid 4-dehydrogenase 2: SRD5A2; 3-oxo-5-alpha-steroid 4-dehydrogenase 3 / polyprenol reductase: SRD5A3.
Cholesterol => Cholesterol sulfate. Cholesterol + Sulfate <=> Cholesterol sulfate + H2O (R08941, EC 3.1.6.2). Catalysed by steryl-sulfatase: STS.
20alpha-Hydroxycholesterol => 17alpha,20alpha-Dihydroxycholesterol. 20alpha-Hydroxycholesterol + [Reduced NADPH---hemoprotein reductase] + Oxygen <=> 17alpha,20alpha-Dihydroxycholesterol + [Oxidized NADPH---hemoprotein reductase] + H2O (R04853, EC 1.14.14.19). Catalysed by steroid 17alpha-monooxygenase / 17alpha-hydroxyprogesterone deacetylase: 104508633.
17alpha,20alpha-Dihydroxycholesterol => 4-Methylpentanal + 17alpha-Hydroxypregnenolone. 17alpha,20alpha-Dihydroxycholesterol + 2 Oxygen + 4 H+ + 4 Reduced adrenal ferredoxin <=> 17alpha-Hydroxypregnenolone + 4-Methylpentanal + 3 H2O + 4 Oxidized adrenal ferredoxin (R04676, EC 1.14.15.6). Catalysed by cholesterol monooxygenase (side-chain-cleaving): 104506334.
Progesterone => 5alpha-Pregnane-3,20-dione. 5alpha-Pregnane-3,20-dione + NADP+ <=> Progesterone + NADPH + H+ (R02208, EC 1.3.1.22). Catalysed by 3-oxo-5-alpha-steroid 4-dehydrogenase 2: SRD5A2; 3-oxo-5-alpha-steroid 4-dehydrogenase 3 / polyprenol reductase: SRD5A3.
Allopregnanolone => 5alpha-Pregnane-3alpha,17alpha-diol-20-one. Allopregnanolone + [Reduced NADPH---hemoprotein reductase] + Oxygen <=> 5alpha-Pregnane-3alpha,17alpha-diol-20-one + [Oxidized NADPH---hemoprotein reductase] + H2O (R13213, EC 1.14.14.19). Catalysed by steroid 17alpha-monooxygenase / 17alpha-hydroxyprogesterone deacetylase: 104508633.
5alpha-Pregnane-3,20-dione => 5alpha-Pregnan-17alpha-ol-3,20-dione. 5alpha-Pregnane-3,20-dione + [Reduced NADPH---hemoprotein reductase] + Oxygen <=> 5alpha-Pregnan-17alpha-ol-3,20-dione + [Oxidized NADPH---hemoprotein reductase] + H2O (R13212, EC 1.14.14.19). Catalysed by steroid 17alpha-monooxygenase / 17alpha-hydroxyprogesterone deacetylase: 104508633.
Progesterone <=> 5beta-Pregnane-3,20-dione. 5beta-Pregnane-3,20-dione + Acceptor <=> Progesterone + Reduced acceptor (R02215, EC 1.3.99.6). Catalysed by 3-oxo-5-beta-steroid 4-dehydrogenase: 104514908.
Corticosterone => 11-Dehydrocorticosterone. Corticosterone + NADP+ <=> 11-Dehydrocorticosterone + NADPH + H+ (R03848, EC 1.1.1.146). Catalysed by corticosteroid 11-beta-dehydrogenase isozyme 1: HSD11B1, 104502674, 104510311.
11beta-Hydroxyprogesterone => 21-Deoxycortisol. 21-Deoxycortisol + [Oxidized NADPH---hemoprotein reductase] + H2O <=> 11beta-Hydroxyprogesterone + [Reduced NADPH---hemoprotein reductase] + Oxygen (R04852, EC 1.14.14.19). Catalysed by steroid 17alpha-monooxygenase / 17alpha-hydroxyprogesterone deacetylase: 104508633.
Progesterone => 5beta-Pregnane-3,20-dione. Progesterone + NADPH + H+ <=> 5beta-Pregnane-3,20-dione + NADP+ (R02219, EC 1.3.1.3). Catalysed by 3-oxo-5-beta-steroid 4-dehydrogenase: 104514908.
Dehydroepiandrosterone sulfate => Dehydroepiandrosterone. Dehydroepiandrosterone sulfate + H2O <=> Dehydroepiandrosterone + Sulfate (R03404, EC 3.1.6.2). Catalysed by steryl-sulfatase: STS.
Androstenediol => Testosterone. Testosterone + H+ + NADH <=> Androstenediol + NAD+ (R02499, EC 1.1.1.145, 5.3.3.1). Catalysed by 3beta-hydroxy-Delta5-steroid dehydrogenase / steroid Delta-isomerase: 104512760.
Testosterone => 5beta-Dihydrotestosterone. 5beta-Dihydrotestosterone + NADP+ <=> Testosterone + NADPH + H+ (R02498, EC 1.3.1.3). Catalysed by 3-oxo-5-beta-steroid 4-dehydrogenase: 104514908.
Dehydroepiandrosterone <=> 16alpha-Hydroxydehydroepiandrosterone. Dehydroepiandrosterone + H+ + Oxygen + NADPH <=> 16alpha-Hydroxydehydroepiandrosterone + NADP+ + H2O (R03408, EC 1.14.14.1). Catalysed by cytochrome P450 family 2 subfamily C: 104504230.
16alpha-Hydroxydehydroepiandrosterone => 16alpha-Hydroxyandrost-4-ene-3,17-dione. 16alpha-Hydroxyandrost-4-ene-3,17-dione + H+ + NADH <=> 16alpha-Hydroxydehydroepiandrosterone + NAD+ (R04678, EC 1.1.1.145, 5.3.3.1). Catalysed by 3beta-hydroxy-Delta5-steroid dehydrogenase / steroid Delta-isomerase: 104512760.
Dehydroepiandrosterone => 7alpha-Hydroxydehydroepiandrosterone. Dehydroepiandrosterone + Oxygen + [Reduced NADPH---hemoprotein reductase] <=> 7alpha-Hydroxydehydroepiandrosterone + [Oxidized NADPH---hemoprotein reductase] + H2O (R08961, EC 1.14.14.23). Catalysed by cholesterol 7alpha-monooxygenase: 104516570.
Aldosterone => 11beta,21-Dihydroxy-3,20-oxo-5beta-pregnan-18-al. 11beta,21-Dihydroxy-3,20-oxo-5beta-pregnan-18-al + NADP+ <=> Aldosterone + NADPH + H+ (R03713, EC 1.3.1.3). Catalysed by 3-oxo-5-beta-steroid 4-dehydrogenase: 104514908.
Cortisone => 17alpha,21-Dihydroxy-5beta-pregnane-3,11,20-trione. 17alpha,21-Dihydroxy-5beta-pregnane-3,11,20-trione + NADP+ <=> Cortisone + NADPH + H+ (R02893, EC 1.3.1.3). Catalysed by 3-oxo-5-beta-steroid 4-dehydrogenase: 104514908.
Tetrahydrocorticosterone => 3alpha,21-Dihydroxy-5beta-pregnane-11,20-dione. Tetrahydrocorticosterone + NADP+ <=> 3alpha,21-Dihydroxy-5beta-pregnane-11,20-dione + NADPH + H+ (R04840, EC 1.1.1.146). Catalysed by corticosteroid 11-beta-dehydrogenase isozyme 1: HSD11B1, 104502674, 104510311.

## Compounds on the reference map, across all species
Cholesterol; Androstenedione; Progesterone; Estrone; Androsterone; Testosterone; 5alpha-Androstane-3,17-dione; Cortisol; Cortisone; Estradiol-17beta; 18-Hydroxycorticosterone; 17alpha-Hydroxyprogesterone; Dehydroepiandrosterone; Aldosterone; Pregnenolone; Corticosterone; 4-Methylpentanal; Estradiol-17alpha; Estrone 3-sulfate; 11-Deoxycorticosterone; 5alpha-Pregnane-3,20-dione; 11alpha-Hydroxyprogesterone; 5beta-Androstane-3,17-dione; Androstan-3alpha,17beta-diol; Dihydrotestosterone; 6beta-Hydroxy-17beta-estradiol; 20alpha-Hydroxy-4-pregnen-3-one; Androstenediol; Etiocholanolone; 17alpha,20alpha-Dihydroxypregn-4-en-3-one; Dehydroepiandrosterone sulfate; Testololactone; 17alpha-Hydroxypregnenolone; 16alpha-Hydroxydehydroepiandrosterone; 16alpha-Hydroxyandrost-4-ene-3,17-dione; Estriol; 11beta-Hydroxyandrost-4-ene-3,17-dione; Adrenosterone; 19-Hydroxyandrost-4-ene-3,17-dione; 7alpha-Hydroxytestosterone; 5beta-Dihydrotestosterone; 19-Hydroxytestosterone; 19-Oxotestosterone; 7alpha-Hydroxyandrost-4-ene-3,17-dione; 19-Oxoandrost-4-ene-3,17-dione; 2-Hydroxyestrone; 2-Methoxyestrone; 16alpha-Hydroxyestrone; 2-Hydroxyestradiol; 2-Methoxy-17beta-estradiol; 17alpha,21-Dihydroxy-5beta-pregnane-3,11,20-trione; Tetrahydrocortisone; Dihydrocortisol; Urocortisol; 11beta,21-Dihydroxy-3,20-oxo-5beta-pregnan-18-al; 3alpha,11beta,21-Trihydroxy-20-oxo-5beta-pregnan-18-al; 11beta,21-Dihydroxy-5beta-pregnane-3,20-dione; Tetrahydrocorticosterone; 21-Hydroxy-5beta-pregnane-3,11,20-trione; 3alpha,21-Dihydroxy-5beta-pregnane-11,20-dione; 5beta-Pregnane-3,20-dione; Pregnanolone; Cortolone; Cortol; 3alpha,20alpha,21-Trihydroxy-5beta-pregnan-11-one; Pregnanediol; 21-Hydroxypregnenolone; 17alpha,21-Dihydroxypregnenolone; 11-Deoxycortisol; 11beta,17alpha,21-Trihydroxypregnenolone; 11-Dehydrocorticosterone; 21-Deoxycortisol; 11beta-Hydroxyprogesterone; 17alpha,20alpha-Dihydroxycholesterol; 20alpha-Hydroxycholesterol; 20alpha,22beta-Dihydroxycholesterol; 22(R)-Hydroxycholesterol; Estradiol-17beta 3-glucuronide; 16-Glucuronide-estriol; Estradiol-17beta 3-sulfate; 2-Methoxyestrone 3-sulfate; 2-Methoxyestradiol-17beta 3-sulfate; 2-Methoxy-estradiol-17beta 3-glucuronide; 2-Methoxyestrone 3-glucuronide; Estrone glucuronide; Testosterone glucuronide; Androsterone glucuronide; Etiocholan-3alpha-ol-17-one 3-glucuronide; Allopregnanolone; Allotetrahydrodeoxycorticosterone; 7alpha-Hydroxypregnenolone; Aldosterone hemiacetal; 5alpha-Dihydrodeoxycorticosterone; 5alpha-Pregnan-20alpha-ol-3-one; 5alpha-Pregnane-3alpha,20alpha-diol; Cholesterol sulfate; 3beta-Hydroxypregn-5-en-20-one sulfate; 7alpha-Hydroxydehydroepiandrosterone; 11beta,17beta-Dihydroxy-4-androsten-3-one; 5alpha-Pregnan-17alpha-ol-3,20-dione; 5alpha-Pregnane-3alpha,17alpha-diol-20-one

## Modules complete in this genome
Steroid hormone biosynthesis, cholesterol => pregnenolone => progesterone (M00107)
C19/C18-Steroid hormone biosynthesis, pregnenolone => androstenedione => estrone (M00110)
C19-Steroid hormone biosynthesis, pregnenolone => testosterone => dihydrotestosterone (M00976)

## Related pathways
Steroid biosynthesis
